L-valine biosynthesis in Mycolicibacterium pulveris

Class: Amino-acid biosynthesis. Proteins placed by automatic annotation (unreviewed entries).

Sub-pathway: L-valine from pyruvate
Step 1 of 4: acetolactate synthase (EC 2.2.1.6). Genes: ilvH (MPUL_04420, A0A7I7UCW0), ilvB (MPUL_04430, A0A7I7UDH3), MPUL_11130 (A0A7I7UF82), MPUL_31560 (A0A7I7UKJ1), ilvG (MPUL_47810, A0A7I7URZ3)
  2 pyruvate + H(+) = (2S)-2-acetolactate + CO2 [RHEA:25249]
Step 2 of 4: ketol-acid reductoisomerase (NADP(+)) (EC 1.1.1.86); ketol-acid reductoisomerase [NAD(P)(+)] (EC 1.1.1.383). Genes: ilvC (MPUL_04410, A0A7I7UEC7)
  (2R)-2,3-dihydroxy-3-methylbutanoate + NADP(+) = (2S)-2-acetolactate + NADPH + H(+) [RHEA:22068]
  (2R,3R)-2,3-dihydroxy-3-methylpentanoate + NADP(+) = (S)-2-ethyl-2-hydroxy-3-oxobutanoate + NADPH + H(+) [RHEA:13493]
Step 3 of 4: dihydroxy-acid dehydratase (EC 4.2.1.9). Genes: ilvD (MPUL_21070, A0A7I7UJV6)
  (2R)-2,3-dihydroxy-3-methylbutanoate = 3-methyl-2-oxobutanoate + H2O [RHEA:24809]
  (2R,3R)-2,3-dihydroxy-3-methylpentanoate = (S)-3-methyl-2-oxopentanoate + H2O [RHEA:27694]
Step 4 of 4: branched-chain-amino-acid transaminase (EC 2.6.1.42). Genes: ilvE (MPUL_43770, A0A7I7URP2)
  L-isoleucine + 2-oxoglutarate = (S)-3-methyl-2-oxopentanoate + L-glutamate [RHEA:24801]
  L-leucine + 2-oxoglutarate = 4-methyl-2-oxopentanoate + L-glutamate [RHEA:18321]
  L-valine + 2-oxoglutarate = 3-methyl-2-oxobutanoate + L-glutamate [RHEA:24813]
